N(7)-methylguanine-tRNA biosynthesis in Ceratitis capitata

Class: tRNA modification. Proteins placed by automatic annotation (unreviewed entries).

Member: tRNA (guanine(46)-N(7))-methyltransferase (EC 2.1.1.33). Genes: TRMB (W8BEE3)
  guanosine(46) in tRNA + S-adenosyl-L-methionine = N(7)-methylguanosine(46) in tRNA + S-adenosyl-L-homocysteine [RHEA:42708]
Other members. Genes: WUHO (W8C555)
